A KEGG organism pathway
Organism: Emydura macquarii macquarii (eastern short-necked turtle) (Eukaryotes > Animals > Reptiles > Testudines)
Genes are placed on KEGG's reference pathway by orthology. The organism may not use every step.
Only part of this genome's gene assignments is listed here.

Interactions and regulation (reference wiring, genes placed by orthology)
- Key: -> activation, -| inhibition, => induced expression, =| repressed expression, --- binding, -+- dissociation, ..> indirect effect, -/- lost interaction, ... state change.
- TGFBR2/137154237 [TGFBR2] phosphorylates SMAD2/SMAD3
- the complex of SH3KBP1 + SH3GLB1 + CBLC/CBL --- EGFR group (EGFR, PDGFRA, FGFR2, FGFR3, FGFR4, IGF1R, 137149665 [IGF1R])
- the complex of EPN1/EPN2/EPN3 + EPS15/EPS15L1 --- EGFR group
- the complex of CLTB/CLTC/137147587 [CLTC] + AP2A2 group (AP2A2, AP2A1, AP2B1, AP2M1, AP2S1) --- EHD2
- CBLC group (CBLC, CBL, NEDD4L, MDM2) ubiquitinates EGFR group
- The complex of GRK7 group (GRK7, GRK1, GRK6, GRK4, GRK5, 137150787 [GRK4_5_6]) + ARRB2/137147202 [ARRB] phosphorylates CXCR4/137167819 [CXCR2]
- RHOA/137155848 [RHOA] --- IL2RB/137144580 [IL2RA]
- SRC phosphorylates CAV1/CAV2/CAV3
- VPS45 --- RBSN
- RBSN --- RAB4A; EHD1
- RAB4A --- RUFY2/RUFY1
- EHD1 --- RAB11FIP5/RAB11FIP2/137154910 [RAB11FIP1_2_5]
- RAB11FIP5/RAB11FIP2/137154910 [RAB11FIP1_2_5] --- RAB11A/137167369 [RAB11A]
- CHMP1A/CHMP1B --- CHMP2A

Genes
- PIP5K1C (137159105): 1-phosphatidylinositol-4-phosphate 5-kinase [K00889; EC 2.7.1.68]
- PIP5K1B (137166797): 1-phosphatidylinositol-4-phosphate 5-kinase [K00889; EC 2.7.1.68]
- 137167485: 1-phosphatidylinositol-4-phosphate 5-kinase [K00889; EC 2.7.1.68]
- GRK7 (137148534): rhodopsin kinase [K00909; EC 2.7.11.14]
- GRK1 (137157901): rhodopsin kinase [K00909; EC 2.7.11.14]
- PLD1 (137145693): phospholipase D1/2 [K01115; EC 3.1.4.4]
- PLD2 (137158614): phospholipase D1/2 [K01115; EC 3.1.4.4]
- DNM3 (137142925): dynamin 1/3 [K01528; EC 3.6.5.5]
- DNM1 (137148887): dynamin 1/3 [K01528; EC 3.6.5.5]
- CXCR4 (137154223): C-X-C chemokine receptor type 4 [K04189]
- PARD3 (137149216): partitioning defective protein 3 [K04237]
- EGFR (137154619): epidermal growth factor receptor [K04361; EC 2.7.10.1]
- PDGFRA (137141644): platelet-derived growth factor receptor alpha [K04363; EC 2.7.10.1]
- 137154237: TGF-beta receptor type-2 [K04388; EC 2.7.11.30]
- TGFBR2 (137162247): TGF-beta receptor type-2 [K04388; EC 2.7.11.30]
- CDC42 (137165167): cell division control protein 42 [K04393]
- 137147202: beta-arrestin [K04439]
- ARRB2 (137158427): beta-arrestin [K04439]
- SMAD2 (137151146): mothers against decapentaplegic homolog 2 [K04500]
- 137155848: Ras homolog gene family, member A [K04513]
- RHOA (137161776): Ras homolog gene family, member A [K04513]
- CLTB (137144942): clathrin light chain B [K04645]
- 137147587: clathrin heavy chain [K04646]
- CLTC (137164807): clathrin heavy chain [K04646]
- ZFYVE9 (137144990): MAD, mothers against decapentaplegic interacting protein [K04679]
- ZFYVE16 (137167192): MAD, mothers against decapentaplegic interacting protein [K04679]
- CBLC (137157891): E3 ubiquitin-protein ligase CBL [K04707; EC 2.3.2.27]
- CBL (137164329): E3 ubiquitin-protein ligase CBL [K04707; EC 2.3.2.27]
- 137167819: C-X-C chemokine receptor type 2 [K05050]
- 137144580: interleukin 2 receptor alpha [K05068]
- IL2RB (137160448): interleukin 2 receptor beta [K05069]
- 137149665: insulin-like growth factor 1 receptor [K05087; EC 2.7.10.1]
- IGF1R (137158065): insulin-like growth factor 1 receptor [K05087; EC 2.7.10.1]
- FGFR2 (137161835): fibroblast growth factor receptor 2 [K05093; EC 2.7.10.1]
- FGFR3 (137166092): fibroblast growth factor receptor 3 [K05094; EC 2.7.10.1]
- FGFR4 (137144768): fibroblast growth factor receptor 4 [K05095; EC 2.7.10.1]
- SRC (137157154): tyrosine-protein kinase Src [K05704; EC 2.7.10.2]
- GIT1 (137164875): G protein-coupled receptor kinase interactor 1 [K05737]
- ARPC5 (137144659): actin related protein 2/3 complex, subunit 5 [K05754]
- ARPC5L (137148734): actin related protein 2/3 complex, subunit 5 [K05754]
- ARPC3 (137147488): actin related protein 2/3 complex, subunit 3 [K05756]
- ARPC1A (137144075): actin related protein 2/3 complex, subunit 1A/1B [K05757]
- ARPC1B (137144182): actin related protein 2/3 complex, subunit 1A/1B [K05757]
- ARPC2 (137167796): actin related protein 2/3 complex, subunit 2 [K05758]
- PRKCI (137145728): atypical protein kinase C iota type [K06069; EC 2.7.11.13]
- PARD6G (137146330): partitioning defective protein 6 [K06093]
- PARD6A (137156401): partitioning defective protein 6 [K06093]
- PARD6B (137157094): partitioning defective protein 6 [K06093]
- CAV1 (137163855): caveolin 1 [K06278]
- TFRC (137161680): transferrin receptor [K06503]
- IGF2R (137157777): insulin-like growth factor 2 receptor [K06564]
- MDM2 (137163765): E3 ubiquitin-protein ligase Mdm2 [K06643; EC 2.3.2.27]
- RAB4A (137145129): Ras-related protein Rab-4A [K07879]
- RAB5A (137162283): Ras-related protein Rab-5A [K07887]
- RAB5B (137141074): Ras-related protein Rab-5B [K07888]
- RAB5C (137148493): Ras-related protein Rab-5C [K07889]
- RAB7A (137150366): Ras-related protein Rab-7A [K07897; EC 3.6.5.2]
- RAB8A (137162058): Ras-related protein Rab-8A [K07901]
- RAB10 (137154711): Ras-related protein Rab-10 [K07903]
- RAB11A (137158029): Ras-related protein Rab-11A [K07904]
- 137167369: Ras-related protein Rab-11A [K07904]
- ARF1 (137141508): ADP-ribosylation factor 1/2 [K07937]
- 137158459: ADP-ribosylation factor 1/2 [K07937]
- ARF3 (137140991): ADP-ribosylation factor 3 [K07938]
- ARF4 (137150346): ADP-ribosylation factor 4 [K07939]
- ARF5 (137142188): ADP-ribosylation factor 5 [K07940]
- ARF6 (137157476): ADP-ribosylation factor 6 [K07941]
- 137158824: ADP-ribosylation factor 6 [K07941]
- GRK6 (137144642): G protein-coupled receptor kinase [K08291; EC 2.7.11.16]
- 137150787: G protein-coupled receptor kinase [K08291; EC 2.7.11.16]
- GRK4 (137160364): G protein-coupled receptor kinase [K08291; EC 2.7.11.16]
- GRK5 (137161823): G protein-coupled receptor kinase [K08291; EC 2.7.11.16]
- DNAJC6 (137144988): DnaJ homolog subfamily C member 6 [K09526]
- PML (137149660): E3 SUMO-protein ligase PML [K10054; EC 2.3.2.-]
- 137149673: E3 SUMO-protein ligase PML [K10054; EC 2.3.2.-]
- CAPZA1 (137160291): F-actin-capping protein subunit alpha [K10364]
- CAPZA3 (137160410): F-actin-capping protein subunit alpha [K10364]
- CAPZA2 (137163856): F-actin-capping protein subunit alpha [K10364]
- CAPZB (137165974): F-actin-capping protein subunit beta [K10365]
- KIF5A (137141006): kinesin family member 5 (plus-end-directed kinesin ATPase) [K10396; EC 5.6.1.3]
- KIF5B (137149212): kinesin family member 5 (plus-end-directed kinesin ATPase) [K10396; EC 5.6.1.3]
- KIF5C (137153749): kinesin family member 5 (plus-end-directed kinesin ATPase) [K10396; EC 5.6.1.3]
- SH3GLB1 (137146899): endophilin-B1 [K11248]
- AP2A2 (137148067): AP-2 complex subunit alpha [K11824]
- AP2A1 (137155746): AP-2 complex subunit alpha [K11824]
- AP2B1 (137146503): AP-2 complex subunit beta-1 [K11825]
- AP2M1 (137145726): AP-2 complex subunit mu-1 [K11826]
- AP2S1 (137158850): AP-2 complex subunit sigma-1 [K11827]
- USP8 (137158139): ubiquitin carboxyl-terminal hydrolase 8 [K11839; EC 3.4.19.12]
- STAMBP (137142853): STAM-binding protein [K11866; EC 3.4.19.12]
- HGS (137152516): hepatocyte growth factor-regulated tyrosine kinase substrate [K12182]
- TSG101 (137148111): ESCRT-I complex subunit TSG101 [K12183]
- VPS28 (137161107): ESCRT-I complex subunit VPS28 [K12184]
- VPS37A (137141635): ESCRT-I complex subunit VPS37 [K12185]
- VPS37D (137146412): ESCRT-I complex subunit VPS37 [K12185]
- VPS37B (137147493): ESCRT-I complex subunit VPS37 [K12185]
- VPS37C (137148616): ESCRT-I complex subunit VPS37 [K12185]
- SNF8 (137148384): ESCRT-II complex subunit VPS22 [K12188]
- VPS25 (137148318): ESCRT-II complex subunit VPS25 [K12189]
- VPS36 (137163031): ESCRT-II complex subunit VPS36 [K12190]
- CHMP2A (137143114): charged multivesicular body protein 2A [K12191]
- CHMP1A (137145792): charged multivesicular body protein 1 [K12197]
- CHMP1B (137153223): charged multivesicular body protein 1 [K12197]
- CHMP5 (137167639): charged multivesicular body protein 5 [K12198]
- EHD2 (137158792): EH domain-containing protein 2 [K12469]
- SH3KBP1 (137150945): SH3 domain-containing kinase-binding protein 1 [K12470]
- EPN1 (137143130): epsin [K12471]
- EPN2 (137144150): epsin [K12471]
- EPN3 (137152864): epsin [K12471]
- EPS15 (137144929): epidermal growth factor receptor substrate 15 [K12472]
- EPS15L1 (137161860): epidermal growth factor receptor substrate 15 [K12472]
- DAB2 (137151223): disabled homolog 2 [K12475]
- EHD4 (137159518): EH domain-containing protein 4 [K12477]
- EEA1 (137160879): early endosome antigen 1 [K12478]
- VPS45 (137167423): vacuolar protein sorting-associated protein 45 [K12479]
- RABEP1 (137146533): Rab GTPase-binding effector protein 1 [K12480]
- RBSN (137150405): rabenosyn-5 [K12481]
- RUFY2 (137156052): RUN and FYVE domain-containing protein 1/2 [K12482]
- RUFY1 (137165145): RUN and FYVE domain-containing protein 1/2 [K12482]
- EHD1 (137150188): EH domain-containing protein 1 [K12483]
- RAB11FIP5 (137143718): Rab11 family-interacting protein 1/2/5 [K12484]
- 137154910: Rab11 family-interacting protein 1/2/5 [K12484]
- RAB11FIP2 (137161815): Rab11 family-interacting protein 1/2/5 [K12484]
- SMAP1 (137143067): stromal membrane-associated protein [K12486]
- SMAP2 (137143734): stromal membrane-associated protein [K12486]
- GIT2 (137147406): G protein-coupled receptor kinase interactor 2 [K12487]
- ASAP3 (137141744): Arf-GAP with SH3 domain, ANK repeat and PH domain-containing protein [K12488]
- ASAP1 (137142237): Arf-GAP with SH3 domain, ANK repeat and PH domain-containing protein [K12488]
- ASAP2 (137150772): Arf-GAP with SH3 domain, ANK repeat and PH domain-containing protein [K12488]
- 137152325: Arf-GAP with SH3 domain, ANK repeat and PH domain-containing protein [K12488]
- ACAP2 (137149341): Arf-GAP with coiled-coil, ANK repeat and PH domain-containing protein [K12489]
- ACAP1 (137157884): Arf-GAP with coiled-coil, ANK repeat and PH domain-containing protein [K12489]
- ACAP3 (137165807): Arf-GAP with coiled-coil, ANK repeat and PH domain-containing protein [K12489]
- ARFGAP2 (137159418): ADP-ribosylation factor GTPase-activating protein 2/3 [K12493]
- ARFGAP3 (137160638): ADP-ribosylation factor GTPase-activating protein 2/3 [K12493]
- PSD (137145744): PH and SEC7 domain-containing protein [K12494]
- PSD4 (137147908): PH and SEC7 domain-containing protein [K12494]
- 137156453: PH and SEC7 domain-containing protein [K12494]
- PSD2 (137165249): PH and SEC7 domain-containing protein [K12494]
- IQSEC3 (137145470): IQ motif and SEC7 domain-containing protein [K12495]
- IQSEC1 (137150097): IQ motif and SEC7 domain-containing protein [K12495]
- IQSEC2 (137155737): IQ motif and SEC7 domain-containing protein [K12495]
- CAV2 (137163675): caveolin 2 [K12958]
- CAV3 (137150435): caveolin 3 [K12959]
- NEDD4L (137151172): E3 ubiquitin-protein ligase NEDD4-like [K13305; EC 2.3.2.26]
- 137147194: folate receptor gamma-like [K13649]
- CHMP7 (137150040): charged multivesicular body protein 7 [K15053]
- AGAP2 (137140846): Arf-GAP with GTPase, ANK repeat and PH domain-containing protein 2 [K17848]
- SNX4 (137153809): sorting nexin-4 [K17919]
- ARAP1 (137147199): Arf-GAP with Rho-GAP domain, ANK repeat and PH domain-containing protein 1 [K18439]
- ARAP2 (137155357): Arf-GAP with Rho-GAP domain, ANK repeat and PH domain-containing protein 2 [K18440]
- CYTH1 (137152531): cytohesin [K18441]
- CYTH3 (137155030): cytohesin [K18441]
- CYTH2 (137155706): cytohesin [K18441]
- CYTH4 (137160452): cytohesin [K18441]
- GBF1 (137145304): Golgi-specific brefeldin A-resistance guanine nucleotide exchange factor 1 [K18443]
- WASHC1 (137145471): WASH complex subunit 1 [K18461]
- WASHC3 (137145434): WASH complex subunit 3 [K18463]
- WASHC5 (137142126): WASH complex subunit 5 [K18464]
- WASHC4 (137145446): WASH complex subunit 4 [K18465]
- VPS26A (137156062): vacuolar protein sorting-associated protein 26A/B [K18466]
- VPS26B (137163841): vacuolar protein sorting-associated protein 26A/B [K18466]
- VPS29 (137147457): vacuolar protein sorting-associated protein 29 [K18467]
- 137159871: vacuolar protein sorting-associated protein 29 [K18467]
- VPS35 (137154635): vacuolar protein sorting-associated protein 35 [K18468]
- ACTR3B (137149252): actin-related protein 3 [K18584]
- ACTR3 (137153786): actin-related protein 3 [K18584]
- SPART (137163006): spartin [K19366]
- SPG21 (137158047): maspardin [K19367]
- ZFYVE27 (137146043): protrudin [K19368]
- WIPF2 (137148460): WAS/WASL-interacting protein [K19475]
- WIPF1 (137153628): WAS/WASL-interacting protein [K19475]
- WIPF3 (137162301): WAS/WASL-interacting protein [K19475]
- IST1 (137149802): vacuolar protein sorting-associated protein IST1 [K19476]
- SMAD3 (137158018): mothers against decapentaplegic homolog 3 [K23605]
- WASL (137163878): neural Wiskott-Aldrich syndrome protein [K23612]

Name of this pathway: Endocytosis - Emydura macquarii macquarii (eastern short-necked turtle)
KEGG pathway emq04144
Class: Cellular Processes > Transport and catabolism
